Translation factors in Xanthomonas campestris pv. campestris ATCC 33913

Genome GCF_000007145.1 (Gammaproteobacteria); 11 of 21 orthologous groups present.

- TufA, Translation elongation factor EF-Tu, a GTPase (COG0050): XCC_RS04560 (WP_011036112.1, 396 aa), XCC_RS04625 (WP_011036121.1, 396 aa)
- Pth, Peptidyl-tRNA hydrolase (COG0193; EC 3.1.1.29): XCC_RS04535 (WP_011036110.1, 193 aa)
- PrfA, Protein chain release factor RF1 (COG0216): XCC_RS04495 (WP_011036103.1, 361 aa)
- Efp, Translation elongation factor P (EF-P)/translation initiation factor 5A (eIF-5A) (COG0231): XCC_RS09535 (WP_011037000.1, 188 aa), XCC_RS11835 (WP_011037416.1, 188 aa)
- Tsf, Translation elongation factor EF-Ts (COG0264): XCC_RS07155 (WP_011036566.1, 292 aa)
- InfC, Translation initiation factor IF-3 (COG0290): XCC_RS12800 (WP_070690874.1, 180 aa)
- InfA, Translation initiation factor IF-1 (COG0361): XCC_RS10225 (WP_011037132.1, 72 aa)
- FusA, Translation elongation factor EF-G, a GTPase (COG0480): XCC_RS04620 (WP_011036120.1, 705 aa)
- InfB, Translation initiation factor IF-2, a GTPase (COG0532): XCC_RS13055 (WP_019237528.1, 902 aa)
- PrfB, Protein chain release factor PrfB (COG1186): XCC_RS01195 (WP_011035482.1, 143 aa), XCC_RS09645 (WP_100097357.1, 374 aa)
- PrfC, Peptide chain release factor RF-3 (COG4108): XCC_RS14815 (WP_011037984.1, 534 aa)
Not found in this genome: SUI1 (COG0023), SUI2 (COG1093), GCD2 (COG1184), eRF1 (COG1503), GCD7 (COG1601), TIF6 (COG1976), EFB1 (COG2092), SelB (COG3276), TEF1 (COG5256), GCD11 (COG5257)
